Gluconeogenesis in Entomobacter blattae G55GP

Genome GCF_014672835.1 (Alphaproteobacteria); 1 of 6 orthologous groups present.

- SuhB, Archaeal fructose-1,6-bisphosphatase (COG0483; EC 3.1.3.11): JGUZn3_RS01810 (WP_203414060.1, 261 aa), JGUZn3_RS07715 (WP_203412982.1, 280 aa), JGUZn3_RS09170 (WP_203413232.1, 277 aa)
  beta-D-fructose 1,6-bisphosphate + H2O = beta-D-fructose 6-phosphate + phosphate
Not found in this genome: PpsA (COG0574), PckA (COG1866), PckG (COG1274), Fbp (COG0158), FbpC (COG3855)
